Organism: [Actinomadura] parvosata subsp. kistnae. Proteins placed by automatic annotation (unreviewed entries).

Member: anhydro-N-acetylmuramic acid kinase (EC 2.7.1.170). Genes: anmK (BKM31_05035, A0A1U9ZSM8)
  1,6-anhydro-N-acetyl-beta-muramate + ATP + H2O = N-acetyl-D-muramate 6-phosphate + ADP + H(+) [RHEA:24952]

Pathway: peptidoglycan recycling (cell wall biogenesis) in [Actinomadura] parvosata subsp. kistnae.
